Organism: Paraburkholderia pallida. Proteins placed by automatic annotation (unreviewed entries).

Other members. Genes: E1956_34135 (A0A4P7D6A0), nirB (E1956_39905, A0A4V1B0M7)

Pathway: nitrate reduction (assimilation) (nitrogen metabolism) in Paraburkholderia pallida.
